L-lysine biosynthesis via DAP pathway in Pusillimonas noertemannii

Class: Amino-acid biosynthesis. Proteins placed by automatic annotation (unreviewed entries).

Sub-pathway: (S)-tetrahydrodipicolinate from L-aspartate
Step 1 of 4: aspartate kinase (EC 2.7.2.4). Genes: C7440_2596 (A0A2U1CLJ8)
  L-aspartate + ATP = 4-phospho-L-aspartate + ADP [RHEA:23776]
Step 2 of 4: aspartate-semialdehyde dehydrogenase (EC 1.2.1.11). Genes: asd (C7440_3741, A0A2U1CHD5)
  L-aspartate 4-semialdehyde + phosphate + NADP(+) = 4-phospho-L-aspartate + NADPH + H(+) [RHEA:24284]
Step 3 of 4: 4-hydroxy-tetrahydrodipicolinate synthase (EC 4.3.3.7). Genes: dapA (C7440_3827, A0A2U1CH31), dapA (C7440_2547, A0A2U1CLF4)
  L-aspartate 4-semialdehyde + pyruvate = (2S,4S)-4-hydroxy-2,3,4,5-tetrahydrodipicolinate + H2O + H(+) [RHEA:34171]
Step 4 of 4: 4-hydroxy-tetrahydrodipicolinate reductase (EC 1.17.1.8). Genes: dapB (C7440_0935, A0A2U1CRM8)
  (S)-2,3,4,5-tetrahydrodipicolinate + NAD(+) + H2O = (2S,4S)-4-hydroxy-2,3,4,5-tetrahydrodipicolinate + NADH + H(+) [RHEA:35323]
  (S)-2,3,4,5-tetrahydrodipicolinate + NADP(+) + H2O = (2S,4S)-4-hydroxy-2,3,4,5-tetrahydrodipicolinate + NADPH + H(+) [RHEA:35331]

Sub-pathway: DL-2,6-diaminopimelate from (S)-tetrahydrodipicolinate
Step 1 of 1: diaminopimelate dehydrogenase (EC 1.4.1.16). Genes: C7440_3117 (A0A2U1CIY7)
  meso-2,6-diaminopimelate + NADP(+) + H2O = (S)-2-amino-6-oxoheptanedioate + NH4(+) + NADPH + H(+) [RHEA:13561]

Sub-pathway: LL-2,6-diaminopimelate from (S)-tetrahydrodipicolinate (succinylase route)
Step 1 of 3: 2,3,4,5-tetrahydropyridine-2,6-dicarboxylate N-succinyltransferase (EC 2.3.1.117). Genes: dapD (C7440_3271, A0A2U1CJD5)
  (S)-2,3,4,5-tetrahydrodipicolinate + succinyl-CoA + H2O = (S)-2-succinylamino-6-oxoheptanedioate + CoA [RHEA:17325]
Step 3 of 3: succinyl-diaminopimelate desuccinylase (EC 3.5.1.18). Genes: dapE (C7440_3270, A0A2U1CJC2)
  N-succinyl-(2S,6S)-2,6-diaminopimelate + H2O = (2S,6S)-2,6-diaminopimelate + succinate [RHEA:22608]

Sub-pathway: DL-2,6-diaminopimelate from LL-2,6-diaminopimelate
Step 1 of 1: diaminopimelate epimerase (EC 5.1.1.7). Genes: dapF (C7440_0279, A0A2U1CPS6)
  (2S,6S)-2,6-diaminopimelate = meso-2,6-diaminopimelate [RHEA:15393]

Sub-pathway: L-lysine from DL-2,6-diaminopimelate
Step 1 of 1: diaminopimelate decarboxylase (EC 4.1.1.20). Genes: lysA (C7440_0047, A0A2U1CPA6)
  meso-2,6-diaminopimelate + H(+) = L-lysine + CO2 [RHEA:15101]
